Pathway: Arginine biosynthesis - Nasibacterium caprae ZY210820
KEGG pathway ncap00220
Organism: Nasibacterium caprae ZY210820
Projected from a reference pathway through KEGG orthologs, so not all of it need apply to this organism.
Only part of this genome's gene assignments is listed here.
Class: Metabolism > Amino acid metabolism

Reactions:
  N-Acetyl-L-glutamate => N-Acetyl-L-glutamate 5-phosphate. ATP + N-Acetyl-L-glutamate <=> ADP + N-Acetyl-L-glutamate 5-phosphate (R02649, EC 2.7.2.8). Catalysed by acetylglutamate kinase: argB (LU301_08630).
  N-Acetyl-L-glutamate 5-phosphate => N-Acetyl-L-glutamate 5-semialdehyde. N-Acetyl-L-glutamate 5-semialdehyde + Orthophosphate + NADP+ <=> N-Acetyl-L-glutamate 5-phosphate + NADPH + H+ (R03443, EC 1.2.1.38). Catalysed by N-acetyl-gamma-glutamyl-phosphate reductase: argC (LU301_07335).
  L-Citrulline + L-Aspartate => N-(L-Arginino)succinate. ATP + L-Citrulline + L-Aspartate <=> AMP + Diphosphate + N-(L-Arginino)succinate (R01954, EC 6.3.4.5). Catalysed by argininosuccinate synthase: argG (LU301_02175).
